# Protein biosynthesis > aminoacyl-tRNA synthetase activities > asparagine-tRNA ligase

Organism: Cucumis sativus L.
Source: MapMan bin assignment (PLAZA 5.0)

Genes assigned to this bin (3):
- CsaV3_1G039630
- CsaV3_3G002710
- CsaV3_7G026620

Identifier: 17.2.3
Parent bin: Protein biosynthesis > aminoacyl-tRNA synthetase activities
